RNA polymerase - Xanthomonas hyacinthi
KEGG pathway xhy03020
Organism: Xanthomonas hyacinthi (Prokaryotes > Bacteria > other Gammaproteobacteria > Xanthomonas)
Projected from a reference pathway through KEGG orthologs, so not all of it need apply to this organism.
Only part of this genome's gene assignments is listed here.
Class: Genetic Information Processing > Transcription

## Genes
- rpoA (FZ025_03760): DNA-directed RNA polymerase subunit alpha [K03040; EC 2.7.7.6]
- rpoB (FZ025_03915): DNA-directed RNA polymerase subunit beta [K03043; EC 2.7.7.6]
- rpoC (FZ025_03910): DNA-directed RNA polymerase subunit beta' [K03046; EC 2.7.7.6]
- rpoZ (FZ025_13275): DNA-directed RNA polymerase subunit omega [K03060; EC 2.7.7.6]
